Organism: Rattus norvegicus (translated from human by orthology)
Evidence: text mining, prediction, high-throughput screens or automatic expansion of pathway diagrams; not curated as such by hand

Text-mined or predicted regulation:
Csnk1e acts on [this gene product] [NetworKIN; PMID 17570479]
Csnk2a1 (Casein kinase II subunit alpha) acts on [this gene product] [RLIMS-P; PMID 27503460]
Csnk2a2 acts on [this gene product] [NetworKIN; PMID 17570479]
Plk3 (Serine/threonine-protein kinase PLK3) acts on [this gene product] [REACH, Sparser; PMID 27503460]
Prkacb acts on [this gene product] [NetworKIN; PMID 17570479]
Cebpb (CCAAT/enhancer-binding protein beta) induces transcription of [this gene product] [ExTRI; PMID 1315909, 2516804, 3128545]
Sp1 (Transcription factor Sp1) induces transcription of [this gene product] [ExTRI; PMID 7745611, 9039646]
Tfap2a induces transcription of [this gene product] [ExTRI; PMID 7745611]
Transcription factors without a cited paper, each regulates transcription of [this gene product]: A0A8I5ZMQ8, E2f4, Gata3, Mitf, Tfap2c, Tp53 [PAZAR, DoRothEA confidence D]; A0A8I6AEB9 [ReMap, DoRothEA confidence D]
Phosphorylation at Ser473 by Plk3 [REACH, Sparser; PMID 27503460]; Csnk1e [KEA; PMID 17570479]; Csnk2a2 [KEA; PMID 17570479]

Target: Nefl
Identifier: P19527
Protein name: Neurofilament light polypeptide